Chitin degradation in Kosakonia oryziphila

Class: Glycan degradation. Proteins placed by automatic annotation (unreviewed entries).

Member: chitin disaccharide deacetylase (EC 3.5.1.105). Genes: chbG (GA0061070_103922, A0A1C4FMP0)
  N,N'-diacetylchitobiose + H2O = N-acetyl-beta-D-glucosaminyl-(1->4)-D-glucosamine + acetate [RHEA:27469]
  diacetylchitobiose-6'-phosphate + H2O = N'-monoacetylchitobiose-6'-phosphate + acetate [RHEA:35083]
